Organism: Streptococcus thermophilus. Proteins placed by automatic annotation (unreviewed entries).

Member: aldose 1-epimerase (EC 5.1.3.3). Genes: galM (Q64FU3), galM (NCTC12958_01618, Q64FV2)
  alpha-D-glucose = beta-D-glucose [RHEA:10264]

Pathway: hexose metabolism (carbohydrate metabolism) in Streptococcus thermophilus.
